Organism: Nannospalax galili. Proteins placed by automatic annotation (unreviewed entries).

Member. Genes: Inpp4b (A0A8C6QHN5)
  1D-myo-inositol 3,4-bisphosphate + H2O = 1D-myo-inositol 3-phosphate + phosphate [RHEA:43388]
Member. Genes: Inpp4a (A0A8C6RRW8)
  1D-myo-inositol 3,4-bisphosphate + H2O = 1D-myo-inositol 3-phosphate + phosphate [RHEA:43388]
  1D-myo-inositol 1,3,4-trisphosphate + H2O = 1D-myo-inositol 1,3-bisphosphate + phosphate [RHEA:43392]
Member. Genes: Inpp4a (A0A8C6RS43)
  1D-myo-inositol 1,3,4-trisphosphate + H2O = 1D-myo-inositol 1,3-bisphosphate + phosphate [RHEA:43392]
  1D-myo-inositol 3,4-bisphosphate + H2O = 1D-myo-inositol 3-phosphate + phosphate [RHEA:43388]

Pathway: phosphatidylinositol signaling pathway (signal transduction) in Nannospalax galili.
